# Cellular respiration > oxidative phosphorylation > NADH dehydrogenase complex > non-core modules > component NduFS6

Organism: Erigeron canadensis
Source: MapMan bin assignment (PLAZA 5.0)

Genes assigned to this bin (1):
- ECA232G0519

Identifier: 2.4.1.4.5
Parent bin: Cellular respiration > oxidative phosphorylation > NADH dehydrogenase complex > non-core modules
